Sphingolipid metabolism in Lactobacillus sp.
Subsystem of Lactobacillus sp. N54.MGS-719 (Tjmoutinho/Lactobacillus), a genome-scale metabolic model of Lactobacillus sp.. It holds 3 reactions and 2 genes.
The model file names no subsystems; reactions are grouped by the subsystem or pathway that their identifiers have in BiGG, VMH, KEGG or MetaCyc, so a group may be only a fragment of its pathway.

reaction | equation | compartment | EC | gene rule | PMID
beta-D-Galactosyl-1,4-beta-D-glucosylceramide galactohydrolase | H2O + LacCer <-> Galactose + Glucocerebroside | cytosol | 3.2.1.23 | 1637512_._3_._peg_._1112 | -
beta-D-Galactosyl-1,4-beta-D-glucosylceramide galactohydrolase | H2O + LacCer <-> beta D-Galactose + Glucocerebroside | cytosol | 3.2.1.23 | 1637512_._3_._peg_._1112 | -
Sphingomyelin cholinephosphohydrolase | H2O + Sphingomyelin <-> H+ + Ceramide + Phosphocholine | cytosol | 3.1.4.12 | 1637512_._3_._peg_._618 | -

Genes: 1637512_._3_._peg_._1112, 1637512_._3_._peg_._618